Organism: Aliiruegeria lutimaris. Proteins placed by automatic annotation (unreviewed entries).

Member: L-erythrulose-1-phosphate isomerase (EC 5.3.1.33). Genes: SAMN04488026_101214 (A0A1G8QZV6), tpiA (SAMN04488026_101822, A0A1G8U1I3)
  L-erythrulose 1-phosphate = D-erythrulose 4-phosphate [RHEA:49588]

Pathway: erythritol degradation (carbohydrate metabolism) in Aliiruegeria lutimaris.
